L-threonine biosynthesis in Reyranella soli

Class: Amino-acid biosynthesis. Proteins placed by automatic annotation (unreviewed entries).

Sub-pathway: L-threonine from L-aspartate
Step 1 of 5: aspartate kinase (EC 2.7.2.4). Genes: RSO01_68740 (A0A512NL85)
  L-aspartate + ATP = 4-phospho-L-aspartate + ADP [RHEA:23776]
Step 2 of 5: aspartate-semialdehyde dehydrogenase (EC 1.2.1.11). Genes: asd_1 (RSO01_26310, A0A512N8Z9), asd_2 (RSO01_78460, A0A512NP14), asd_3 (RSO01_78540, A0A512NP23)
  L-aspartate 4-semialdehyde + phosphate + NADP(+) = 4-phospho-L-aspartate + NADPH + H(+) [RHEA:24284]
Step 4 of 5: homoserine kinase (EC 2.7.1.39). Genes: thrB (RSO01_79030, A0A512NP73)
  L-homoserine + ATP = O-phospho-L-homoserine + ADP + H(+) [RHEA:13985]
Step 5 of 5: threonine synthase (EC 4.2.3.1). Genes: thrC_2 (RSO01_60350, A0A512NIU5)
  O-phospho-L-homoserine + H2O = L-threonine + phosphate [RHEA:10840]

Not placed at a step:
Other members. Genes: RSO01_04880 (A0A512N2X3)
